# Prostaglandin E synthase (PTGES, UniProt Q0P5C8)

Organism: Bos taurus
EC: 5.3.99.3
Copies in the complex: 3

## Function
Catalyzes the oxidoreduction of prostaglandin endoperoxide H2 (PGH2) to prostaglandin E2 (PGE2).

## Reactions catalysed
Prostaglandin H2 => Prostaglandin E2